One subsystem of EMBL GEMs Nitrosospira multiformis ATCC 25196, a genome-scale metabolic model of Nitrosospira multiformis ATCC 25196: 34 reactions and 14 genes.
The model file names no subsystems; reactions are grouped by the subsystem or pathway that their identifiers have in BiGG, VMH, KEGG or MetaCyc, so a group may be only a fragment of its pathway.

reaction | equation | compartment | EC | gene rule | PMID
4 aminobenzoate extracellular to cytosol | 4-Aminobenzoate [extracellular space] <=> 4-Aminobenzoate [cytosol] | several | - | - | -
L aspartate reversible transport via proton symport | L-Aspartate [extracellular space] + H+ [extracellular space] <=> L-Aspartate [cytosol] + H+ [cytosol] | several | - | WP_011379990.1 | -
Calcium efflux  via ABC system | ATP [cytosol] + Calcium [cytosol] + H2O [cytosol] => ADP [cytosol] + H+ [cytosol] + Phosphate [cytosol] + Calcium [extracellular space] | several | 3.6.3, 3.6.3.8 | WP_011380860.1 | -
Cadminum transport out via antiport | Cadmium [cytosol] + H+ [extracellular space] + Potassium [extracellular space] => H+ [cytosol] + Potassium [cytosol] + Cadmium [extracellular space] | several | - | WP_011381061.1 | -
Citrate transport in via Ni complex | Citrate [extracellular space] + H+ [extracellular space] + Nickel [extracellular space] => Citrate [cytosol] + H+ [cytosol] + Nickel [cytosol] | several | - | - | -
COAt | CoA [extracellular space] <=> CoA [cytosol] | several | - | - | -
Chromate transport out via proton antiport | H+ [extracellular space] + Chromate [cytosol] => H+ [cytosol] + Chromate [extracellular space] | several | - | - | -
Copper export via ATPase | ATP [cytosol] + Cu2+ [cytosol] + H2O [cytosol] => ADP [cytosol] + H+ [cytosol] + Phosphate [cytosol] + Cu2+ [extracellular space] | several | 3.6.3.4 | WP_011381320.1 or WP_011381574.1 or WP_011381618.1 | -
Cys Gly transport in via symport | Cys-Gly [extracellular space] + H+ [extracellular space] => Cys-Gly [cytosol] + H+ [cytosol] | several | - | - | -
L cystine transport via ABC system | ATP [cytosol] + H2O [cytosol] + L-Cystathionine [extracellular space] => ADP [cytosol] + L-Cystathionine [cytosol] + H+ [cytosol] + Phosphate [cytosol] | several | - | - | -
Dextrin transport in via proton symport | H+ [extracellular space] + Dextrin [extracellular space] => H+ [cytosol] + Dextrin [cytosol] | several | - | - | -
Iron (II) transport via ABC system | ATP [cytosol] + H2O [cytosol] + Fe2+ [extracellular space] => ADP [cytosol] + Fe2+ [cytosol] + H+ [cytosol] + Phosphate [cytosol] | several | - | WP_011379954.1 or WP_011381071.1 | -
Folate transport via proton simport | H+ [extracellular space] + Folate [extracellular space] <=> H+ [cytosol] + Folate [cytosol] | several | - | - | -
Formate transport in via proton symport | Formate [extracellular space] + H+ [extracellular space] => Formate [cytosol] + H+ [cytosol] | several | - | WP_011381942.1 | -
L glutamate transport via proton symport  reversible | L-Glutamate [extracellular space] + H+ [extracellular space] <=> L-Glutamate [cytosol] + H+ [cytosol] | several | - | WP_011379990.1 | -
Glycine betaine transport via proton symport, reversible | Glycine betaine [extracellular space] + H+ [extracellular space] <=> Glycine betaine [cytosol] + H+ [cytosol] | several | - | - | -
Hexadecanoate transport via proton symport | H+ [extracellular space] + Hexadecanoate (n-C16:0) [extracellular space] => H+ [cytosol] + Hexadecanoate (n-C16:0) [cytosol] | several | - | WP_011379862.1 | -
Hexadecanoate transport via proton symport | H+ [periplasm] + Hexadecanoate (n-C16:0) [periplasm] => H+ [cytosol] + Hexadecanoate (n-C16:0) [cytosol] | several | - | WP_011379862.1 or WP_011380411.1 | -
Ydroxyphenylacetate transport in via proton symporter | H+ [extracellular space] + 4-Hydroxyphenylacetate [extracellular space] <=> H+ [cytosol] + 4-Hydroxyphenylacetate [cytosol] | several | - | - | -
Inositol transport in via proton symport | H+ [extracellular space] + Myo-Inositol [extracellular space] <=> H+ [cytosol] + Myo-Inositol [cytosol] | several | - | - | -
MALTHPabc | ATP [cytosol] + H2O [cytosol] + Maltoheptaose [extracellular space] => ADP [cytosol] + H+ [cytosol] + Maltoheptaose [cytosol] + Phosphate [cytosol] | several | - | - | -
Magnesium transport in/out via permease (no H+) | Magnesium [extracellular space] => Magnesium [cytosol] | several | - | WP_011379902.1 | -
O-antigen unit (O5) translocase | H+ [periplasm] + Undecaprenyl diphosphate galactose-rhamnose-mannose-abequose-acetyl [cytosol] => H+ [cytosol] + Undecaprenyl diphosphate galactose-rhamnose-mannose-abequose-acetyl [periplasm] | several | - | - | -
O-antigen unit (O5) translocase | Undecaprenyl diphosphate galactose-rhamnose-mannose-abequose-acetyl [periplasm] => Undecaprenyl diphosphate galactose-rhamnose-mannose-abequose-acetyl [extracellular space] | several | - | - | -
Octadecanoate transport via proton symport | H+ [extracellular space] + Octadecanoate (n-C18:0) [extracellular space] => H+ [cytosol] + Octadecanoate (n-C18:0) [cytosol] | several | - | WP_011379862.1 | -
Octadecanoate transport via proton symport | H+ [periplasm] + Octadecanoate (n-C18:0) [periplasm] => H+ [cytosol] + Octadecanoate (n-C18:0) [cytosol] | several | - | WP_011380383.1 | -
Octadecenoate transport via proton symport | H+ [periplasm] + Octadecenoate (n-C18:1) [periplasm] => H+ [cytosol] + Octadecenoate (n-C18:1) [cytosol] | several | - | WP_011380383.1 | -
PACt2r | H+ [extracellular space] + Phenylacetic acid [extracellular space] <=> H+ [cytosol] + Phenylacetic acid [cytosol] | several | - | - | -
Phosphate transport via ABC system | ATP [cytosol] + H2O [cytosol] + Phosphate [extracellular space] => ADP [cytosol] + H+ [cytosol] + 2 Phosphate [cytosol] | several | 3.6.3.27 | WP_011380432.1 | -
Spermidine transport via ABC system | ATP [cytosol] + H2O [cytosol] + Spermidine [extracellular space] => ADP [cytosol] + H+ [cytosol] + Phosphate [cytosol] + Spermidine [cytosol] | several | 3.6.3.31 | - | -
Sulfur diffusion | Sulfur [extracellular space] <=> Sulfur [cytosol] | several | - | none (spontaneous) | -
Thymine transport inout via proton symport | H+ [extracellular space] + Thymine [extracellular space] <=> H+ [cytosol] + Thymine [cytosol] | several | - | - | -
Tetradecanoate transport via proton symport | H+ [extracellular space] + Tetradecanoate (n-C14:0) [extracellular space] => H+ [cytosol] + Tetradecanoate (n-C14:0) [cytosol] | several | - | WP_011379862.1 | -
Zinc transport out via antiport | Zinc [cytosol] + H+ [extracellular space] + Potassium [extracellular space] => H+ [cytosol] + Potassium [cytosol] + Zinc [extracellular space] | several | - | WP_011381061.1 | -

Genes: WP_011379990.1, WP_011380860.1, WP_011381061.1, WP_011381320.1, WP_011381574.1, WP_011381618.1, WP_011379954.1, WP_011381071.1, WP_011381942.1, WP_011379862.1, WP_011380411.1, WP_011379902.1, WP_011380383.1, WP_011380432.1

Subsystem: Transport